Shewanella_hanedai_NWS_MAG_00004_testmultiplegenomes (TheMEMOLab/SalmonMicrobialGenomeAtlas_SMGA): Reactions with no subsystem (part 1 of 3)
Organism: Shewanella hanedai
260 reactions and 181 genes.

1. ferrocytochrome c hydrogen peroxide oxidoreductase, EC 1.11.1.5
   2 H+ + Hydrogen peroxide + 2 Ferrocytochrome c-553 ⇌ 2 H2O + 2 Ferricytochrome c-553  (cytosol)
   Genes: Shewanella_hanedai_NWS_MAG_00004__testmultiplegenomes.RAST.CDS.2381

2. Ferrocytochrome c oxygen oxidoreductase, EC 1.7.2.1, 1.9.3.1
   4 H+ + O2 + 4 Ferrocytochrome c-553 → 2 H2O + 4 Ferricytochrome c-553  (cytosol)
   Genes: Shewanella_hanedai_NWS_MAG_00004__testmultiplegenomes.RAST.CDS.325 or Shewanella_hanedai_NWS_MAG_00004__testmultiplegenomes.RAST.CDS.328 or Shewanella_hanedai_NWS_MAG_00004__testmultiplegenomes.RAST.CDS.326

3. NADH hydrogen peroxide oxidoreductase, EC 1.11.1.1
   H+ + Hydrogen peroxide + NADH → 2 H2O + NAD+  (cytosol)
   Genes: Shewanella_hanedai_NWS_MAG_00004__testmultiplegenomes.RAST.CDS.1288 or Shewanella_hanedai_NWS_MAG_00004__testmultiplegenomes.RAST.CDS.1287

4. Adenosine 3 5 bisphosphate 3 phosphohydrolase, EC 3.1.3.7
   H2O + Adenosine 3',5'-bisphosphate → Phosphate + AMP  (cytosol)
   Genes: Shewanella_hanedai_NWS_MAG_00004__testmultiplegenomes.RAST.CDS.2530

5. D glucose 6 phosphate aldose ketose isomerase, EC 5.3.1.9
   D-Glucose 6-phosphate → D-Fructose 6-phosphate  (cytosol)
   Genes: unknown gene

6. Cystathionine L homocysteine lyase deaminating, EC 4.4.1.8
   H2O + L-Cystathionine → Pyruvate + Ammonium + L-Homocysteine  (cytosol)
   Genes: Shewanella_hanedai_NWS_MAG_00004__testmultiplegenomes.RAST.CDS.1762 or Shewanella_hanedai_NWS_MAG_00004__testmultiplegenomes.RAST.CDS.1174

7. 3 Phospho D glyceroyl phosphate phosphohydrolase, EC 3.6.1.7
   H2O + 3-Phospho-D-glyceroyl phosphate → H+ + Phosphate + 3-Phospho-D-glycerate  (cytosol)
   Genes: Shewanella_hanedai_NWS_MAG_00004__testmultiplegenomes.RAST.CDS.469

8. Dihydrolipoamide NAD plus oxidoreductase, EC 1.8.1.4
   NAD+ + Dihydrolipoamide ⇌ H+ + NADH + Lipoamide  (cytosol)
   Genes: Shewanella_hanedai_NWS_MAG_00004__testmultiplegenomes.RAST.CDS.2147 or Shewanella_hanedai_NWS_MAG_00004__testmultiplegenomes.RAST.CDS.2147

9. R tartrate carboxy lyase D glycerate forming, EC 4.1.1.73
   H+ + L-tartrate → CO2 + glyc_R  (cytosol)
   Genes: Shewanella_hanedai_NWS_MAG_00004__testmultiplegenomes.RAST.CDS.296

10. 3 Hydroxy 2 methylpropanoate NAD plus oxidoreductase, EC 1.1.1.31
   NAD+ + 3-Hydroxy-2-methylpropanoate ⇌ H+ + NADH + 2-Methyl-3-oxopropanoate  (cytosol)
   Genes: Shewanella_hanedai_NWS_MAG_00004__testmultiplegenomes.RAST.CDS.703

11. O Succinylbenzoyl CoA 1 4 dihydroxy 2 naphthoate lyase, EC 4.1.3.36
   O-Succinylbenzoyl-CoA → CoA + 1,4-Dihydroxy-2-naphthoate  (cytosol)
   Genes: Shewanella_hanedai_NWS_MAG_00004__testmultiplegenomes.RAST.CDS.1423

12. S 2 Aceto 2 hydroxybutanoate pyruvate lyase carboxylating, EC 2.2.1.6
   Hydroxy ethyl Thiamin diphosphate + 2-Oxobutanoate ⇌ Thiamine diphosphate + (S)-2-Aceto-2-hydroxybutanoate  (cytosol)
   Genes: Shewanella_hanedai_NWS_MAG_00004__testmultiplegenomes.RAST.CDS.2581 and Shewanella_hanedai_NWS_MAG_00004__testmultiplegenomes.RAST.CDS.2582

13. GramNegativeBiomass auto biomass
   40.1102 ATP + 35.5403 H2O + 0.00280616 Thiamine diphosphate + 0.00280616 Riboflavin + 0.00280616 Fe2+ + 0.00280616 Iron (Fe3+) + 0.00280616 NAD+ + 0.00280616 NADP+ + 0.219088 L-Glutamate + 0.219088 L-Glutamine + 0.00280616 CoA + 0.0908319 UTP + 0.00280616 FMN + 0.00280616 FAD + 0.00280616 Pyridoxal 5'-phosphate + 0.179456 L-Serine + 0.00280616 Protoheme + 0.135407 GTP + 0.200831 L-Aspartate + 0.427934 L-Alanine + 0.50987 Glycine + 0.00280616 UDP-N-acetyl-D-glucosamine + 0.285438 L-Lysine + 0.00280616 Reduced glutathione + 0.0841036 CTP + 0.0472019 L-Tryptophan + 0.154519 L-Phenylalanine + 0.120677 L-Tyrosine + 0.211073 L-Threonine + 0.246697 L-Arginine + 0.0761465 L-Cysteine + 0.00280616 5,6,7,8-Tetrahydrofolate + 0.00280616 10-Formyltetrahydrofolate + 0.00280616 5-Methyltetrahydrofolate + 0.127801 L-Methionine + 0.00280616 Sulfate + 0.00280616 Biotin + 0.375389 L-Leucine + 0.0182328 DATP + 0.0792636 L-Histidine + 0.352233 L-Valine + 0.00280616 Adenosylcobalamin + 0.0138108 DGTP + 0.00280616 Putrescine + 0.00280616 Spermidine + 0.0182328 DTTP + 0.241799 L-Isoleucine + 0.0138108 DCTP + 0.00280616 Siroheme + 0.00280616 S-Adenosyl-L-methionine + 0.00280616 Co2+ + 0.0250106 Undecaprenyl diphosphate + 0.00280616 Zinc + 0.184355 L-Proline + 0.00280616 Potassium + 0.00280616 ACP + 0.200831 L-Asparagine + 0.00280616 Calcium + 0.00280616 Magnesium + 0.00280616 Manganese + 0.0311453 Phosphatidylethanolamine (dioctadecanoyl, n-C18:0) + 0.0311453 Phosphatidylglycerol (dioctadecanoyl, n-C18:0) + 0.00280616 Chloride + 0.00280616 Menaquinone 8 + 0.00280616 2-Demethylmenaquinone 8 + 0.00280616 Ubiquinone-8 + 0.0250106 Core oligosaccharide lipid A + 0.0250106 PGP + 0.0311453 Cardiolipin (tetraoctadecanoyl, n-C18:0) + 0.00280616 Copper + proteinsynth + dnarep + rnatrans → 40 H+ + 40 ADP + 39.9972 Phosphate + Biomass: total + 0.484605 Diphosphate + 0.00280616 5,6-Dimethylbenzimidazole + 0.00280616 Cobinamide + 0.00280616 Apoprotein + 0.0250106 PGPm1  (cytosol)

14. Peptidoglycan subunit synthesis
   Undecaprenyl-diphospho-N-acetylmuramoyl-(N-acetylglucosamine)-L-ala-D-glu-meso-2,6-diaminopimeloyl-D-ala-D-ala + PGPm1 ⇌ Undecaprenyl diphosphate + PGP  (cytosol)
   Genes: Shewanella_hanedai_NWS_MAG_00004__testmultiplegenomes.RAST.CDS.1412

15. dTDP 6 deoxy L mannose NADP plus 4 oxidoreductase, EC 1.1.1.133
   NADP+ + gdprmn ⇌ H+ + NADPH + gdpormn  (cytosol)
   Genes: Shewanella_hanedai_NWS_MAG_00004__testmultiplegenomes.RAST.CDS.77

16. R05613, EC 2.5.1.-, 2.5.1.33
   Isopentenyl diphosphate + All trans Pentaprenyl diphosphate → H+ + Diphosphate + All trans Hexaprenyl diphosphate  (cytosol)
   Genes: Shewanella_hanedai_NWS_MAG_00004__testmultiplegenomes.RAST.CDS.1119

17. R05612, EC 2.5.1.-, 2.5.1.30
   Isopentenyl diphosphate + All trans Hexaprenyl diphosphate → H+ + Diphosphate + All-trans-Heptaprenyl diphosphate  (cytosol)
   Genes: Shewanella_hanedai_NWS_MAG_00004__testmultiplegenomes.RAST.CDS.1119

18. nitric oxide NADPH2 oxygen oxidoreductase, EC 1.14.12.17
   2 O2 + NADH + 2 Nitric oxide → H+ + NAD+ + 2 Nitrate  (cytosol)
   Genes: Shewanella_hanedai_NWS_MAG_00004__testmultiplegenomes.RAST.CDS.1052

19. nitric oxide NADPH2 oxygen oxidoreductase, EC 1.14.12.17
   2 O2 + NADPH + 2 Nitric oxide → H+ + NADP+ + 2 Nitrate  (cytosol)
   Genes: Shewanella_hanedai_NWS_MAG_00004__testmultiplegenomes.RAST.CDS.1052

20. R06063
   H2O + 5-Hydroxyisourate → H+ + CO2 + alltn_R  (cytosol)
   Genes: unknown gene

21. R06064
   H2O + 5-Hydroxyisourate → H+ + CO2 + Allantoin  (cytosol)
   Genes: unknown gene

22. FACOAL140ISO, EC 6.2.1.3
   ATP + CoA + Fatty acid (Iso-C14:0) → Diphosphate + AMP + itdcoa  (cytosol)
   Genes: Shewanella_hanedai_NWS_MAG_00004__testmultiplegenomes.RAST.CDS.1772 or Shewanella_hanedai_NWS_MAG_00004__testmultiplegenomes.RAST.CDS.760 or Shewanella_hanedai_NWS_MAG_00004__testmultiplegenomes.RAST.CDS.1857 or Shewanella_hanedai_NWS_MAG_00004__testmultiplegenomes.RAST.CDS.109 or Shewanella_hanedai_NWS_MAG_00004__testmultiplegenomes.RAST.CDS.1145

23. isotetradecanoyl glycerol 3 phosphate O acyltransferase, EC 2.3.1.15
   Glycerol 3-phosphate + itdcoa → CoA + 1itdecg3p  (cytosol)
   Genes: Shewanella_hanedai_NWS_MAG_00004__testmultiplegenomes.RAST.CDS.321

24. FACOAL150anteiso, EC 6.2.1.3
   ATP + CoA + Fatty acid (Anteiso-C15:0) → Diphosphate + AMP + aipdcoa  (cytosol)
   Genes: Shewanella_hanedai_NWS_MAG_00004__testmultiplegenomes.RAST.CDS.760 or Shewanella_hanedai_NWS_MAG_00004__testmultiplegenomes.RAST.CDS.1772 or Shewanella_hanedai_NWS_MAG_00004__testmultiplegenomes.RAST.CDS.1145 or Shewanella_hanedai_NWS_MAG_00004__testmultiplegenomes.RAST.CDS.109 or Shewanella_hanedai_NWS_MAG_00004__testmultiplegenomes.RAST.CDS.1857

25. anteisopentadecanoyl glycerol 3 phosphate O acyltransferase, EC 2.3.1.15
   Glycerol 3-phosphate + aipdcoa → CoA + 1aipdecg3p  (cytosol)
   Genes: Shewanella_hanedai_NWS_MAG_00004__testmultiplegenomes.RAST.CDS.321

26. FACOAL150ISO, EC 6.2.1.3
   ATP + CoA + Fatty acid (Iso-C15:0) → Diphosphate + AMP + ipdcoa  (cytosol)
   Genes: Shewanella_hanedai_NWS_MAG_00004__testmultiplegenomes.RAST.CDS.760 or Shewanella_hanedai_NWS_MAG_00004__testmultiplegenomes.RAST.CDS.1772 or Shewanella_hanedai_NWS_MAG_00004__testmultiplegenomes.RAST.CDS.1145 or Shewanella_hanedai_NWS_MAG_00004__testmultiplegenomes.RAST.CDS.109 or Shewanella_hanedai_NWS_MAG_00004__testmultiplegenomes.RAST.CDS.1857

27. isopentadecanoyl glycerol 3 phosphate O acyltransferase, EC 2.3.1.15
   Glycerol 3-phosphate + ipdcoa → CoA + 1ipdecg3p  (cytosol)
   Genes: Shewanella_hanedai_NWS_MAG_00004__testmultiplegenomes.RAST.CDS.321

28. FACOAL160ISO, EC 6.2.1.3
   ATP + CoA + Fatty acid (iso-C16:0) → Diphosphate + AMP + ihdcoa  (cytosol)
   Genes: Shewanella_hanedai_NWS_MAG_00004__testmultiplegenomes.RAST.CDS.760 or Shewanella_hanedai_NWS_MAG_00004__testmultiplegenomes.RAST.CDS.1772 or Shewanella_hanedai_NWS_MAG_00004__testmultiplegenomes.RAST.CDS.1857 or Shewanella_hanedai_NWS_MAG_00004__testmultiplegenomes.RAST.CDS.109 or Shewanella_hanedai_NWS_MAG_00004__testmultiplegenomes.RAST.CDS.1145

29. isohexadecanoyl glycerol 3 phosphate O acyltransferase, EC 2.3.1.15
   Glycerol 3-phosphate + ihdcoa → CoA + 1ihdecg3p  (cytosol)
   Genes: Shewanella_hanedai_NWS_MAG_00004__testmultiplegenomes.RAST.CDS.321

30. FACOAL170anteiso, EC 6.2.1.3
   ATP + CoA + Fatty acid (Anteiso-C17:0) → Diphosphate + AMP + aihpdcoa  (cytosol)
   Genes: Shewanella_hanedai_NWS_MAG_00004__testmultiplegenomes.RAST.CDS.1145 or Shewanella_hanedai_NWS_MAG_00004__testmultiplegenomes.RAST.CDS.109 or Shewanella_hanedai_NWS_MAG_00004__testmultiplegenomes.RAST.CDS.1857 or Shewanella_hanedai_NWS_MAG_00004__testmultiplegenomes.RAST.CDS.1772 or Shewanella_hanedai_NWS_MAG_00004__testmultiplegenomes.RAST.CDS.760

31. anteisoheptadecanoyl glycerol 3 phosphate O acyltransferase, EC 2.3.1.15
   Glycerol 3-phosphate + aihpdcoa → CoA + 1aihpdecg3p  (cytosol)
   Genes: Shewanella_hanedai_NWS_MAG_00004__testmultiplegenomes.RAST.CDS.321

32. FACOAL170ISO, EC 6.2.1.3
   ATP + CoA + Fatty acid (Iso-C17:0) → Diphosphate + AMP + ihpdcoa  (cytosol)
   Genes: Shewanella_hanedai_NWS_MAG_00004__testmultiplegenomes.RAST.CDS.1145 or Shewanella_hanedai_NWS_MAG_00004__testmultiplegenomes.RAST.CDS.109 or Shewanella_hanedai_NWS_MAG_00004__testmultiplegenomes.RAST.CDS.1857 or Shewanella_hanedai_NWS_MAG_00004__testmultiplegenomes.RAST.CDS.760 or Shewanella_hanedai_NWS_MAG_00004__testmultiplegenomes.RAST.CDS.1772

33. isoheptadecanoyl glycerol 3 phosphate O acyltransferase, EC 2.3.1.15
   Glycerol 3-phosphate + ihpdcoa → CoA + 1ihpdecg3p  (cytosol)
   Genes: Shewanella_hanedai_NWS_MAG_00004__testmultiplegenomes.RAST.CDS.321

34. AMP sulfite thioredoxin disulfide oxidoreductaseadenosine 5 phosphosulfate forming, EC 1.8.4.10
   Reduced thioredoxin + Adenosine 5'-phosphosulfate → H+ + AMP + Sulfite + Oxidized thioredoxin  (cytosol)
   Genes: Shewanella_hanedai_NWS_MAG_00004__testmultiplegenomes.RAST.CDS.2370

35. 2C methyl D erythritol 2 4 cyclodiphosphate dehydratase
   H+ + NADH + 2-C-methyl-D-erythritol 2,4-cyclodiphosphate → H2O + NAD+ + 1-hydroxy-2-methyl-2-(E)-butenyl 4-diphosphate  (cytosol)
   Genes: unknown gene

36. 4 methyl 3 hydroxy hexanoyl ACP hydro lyase, EC 4.2.1.0
   4-methyl-3-hydroxy-hexanoyl-ACP ⇌ H2O + 4mthex2eACP  (cytosol)
   Genes: Shewanella_hanedai_NWS_MAG_00004__testmultiplegenomes.RAST.CDS.1807 or Shewanella_hanedai_NWS_MAG_00004__testmultiplegenomes.RAST.CDS.2212

37. 6 methyl 3 hydroxy octanoyl ACP hydro lyase, EC 4.2.1.0
   6m3hocACP ⇌ H2O + 6mtoct2eACP  (cytosol)
   Genes: Shewanella_hanedai_NWS_MAG_00004__testmultiplegenomes.RAST.CDS.2212

38. 8 methyl 3 hydroxy decanoyl ACP hydro lyase, EC 4.2.1.0
   8m3hdcaACP ⇌ H2O + 8mtdec2eACP  (cytosol)
   Genes: Shewanella_hanedai_NWS_MAG_00004__testmultiplegenomes.RAST.CDS.2212

39. 10 methyl 3 hydroxy dodecanoyl ACP hydro lyase, EC 4.2.1.0
   10m3hddcaACP ⇌ H2O + 10mtddec2eACP  (cytosol)
   Genes: Shewanella_hanedai_NWS_MAG_00004__testmultiplegenomes.RAST.CDS.1807 or Shewanella_hanedai_NWS_MAG_00004__testmultiplegenomes.RAST.CDS.2212

40. 12 methyl 3 hydroxy tetra decanoyl ACP hydro lyase, EC 4.2.1.0
   12m3hmyrsACP ⇌ H2O + 12mtmrs2eACP  (cytosol)
   Genes: Shewanella_hanedai_NWS_MAG_00004__testmultiplegenomes.RAST.CDS.2212

41. 14 methyl 3 hydroxy hexa decanoyl ACP hydro lyase, EC 4.2.1.0
   14m3hpalmACP ⇌ H2O + 14mtpalm2eACP  (cytosol)
   Genes: Shewanella_hanedai_NWS_MAG_00004__testmultiplegenomes.RAST.CDS.1807 or Shewanella_hanedai_NWS_MAG_00004__testmultiplegenomes.RAST.CDS.2212

42. 5 methyl 3 hydroxy hexanoyl ACP hydro lyase, EC 4.2.1.0
   5m3hhexACP ⇌ H2O + 5mthex2eACP  (cytosol)
   Genes: Shewanella_hanedai_NWS_MAG_00004__testmultiplegenomes.RAST.CDS.1807 or Shewanella_hanedai_NWS_MAG_00004__testmultiplegenomes.RAST.CDS.2212

43. 7 methyl 3 hydroxy octanoyl ACP hydro lyase, EC 4.2.1.0
   7m3hocACP ⇌ H2O + 7mtoct2eACP  (cytosol)
   Genes: Shewanella_hanedai_NWS_MAG_00004__testmultiplegenomes.RAST.CDS.1807 or Shewanella_hanedai_NWS_MAG_00004__testmultiplegenomes.RAST.CDS.2212

44. 9 methyl 3 hydroxy decanoyl ACP hydro lyase, EC 4.2.1.0
   9m3hdcaACP ⇌ H2O + 9mtdec2eACP  (cytosol)
   Genes: Shewanella_hanedai_NWS_MAG_00004__testmultiplegenomes.RAST.CDS.2212

45. 11 methyl 3 hydroxy dodecanoyl ACP hydro lyase, EC 4.2.1.0
   11m3hddcaACP ⇌ H2O + 11mtddec2eACP  (cytosol)
   Genes: Shewanella_hanedai_NWS_MAG_00004__testmultiplegenomes.RAST.CDS.2212 or Shewanella_hanedai_NWS_MAG_00004__testmultiplegenomes.RAST.CDS.1807

46. 13 methyl 3 hydroxy tetra decanoyl ACP hydro lyase, EC 4.2.1.0
   13m3hmyrsACP ⇌ H2O + 13mtmrs2eACP  (cytosol)
   Genes: Shewanella_hanedai_NWS_MAG_00004__testmultiplegenomes.RAST.CDS.2212

47. 15 methyl 3 hydroxy hexa decanoyl ACP hydro lyase, EC 4.2.1.0
   15m3hpalmACP ⇌ H2O + 15mtpalm2eACP  (cytosol)
   Genes: Shewanella_hanedai_NWS_MAG_00004__testmultiplegenomes.RAST.CDS.2212 or Shewanella_hanedai_NWS_MAG_00004__testmultiplegenomes.RAST.CDS.1807

48. Acyl carrier protein acetyltransferase
   CoA + Myristoyl-ACP (n-C14:0ACP) ⇌ Tetradecanoyl-CoA (n-C14:0CoA) + ACP  (cytosol)
   Genes: Shewanella_hanedai_NWS_MAG_00004__testmultiplegenomes.RAST.CDS.1836

49. stearyl ACP acyl carrier protein transferase, EC 2.3.1.3
   H+ + CoA + Octadecanoyl-ACP (n-C18:0ACP) ⇌ ACP + Stearoyl-CoA (n-C18:0CoA)  (cytosol)
   Genes: Shewanella_hanedai_NWS_MAG_00004__testmultiplegenomes.RAST.CDS.1836

50. acyl acyl carrier protein synthetase n C14 1, EC 6.2.1.20
   ATP + ACP + Tetradecenoate (n-C14:1) → 2 H+ + Diphosphate + AMP + Cis-tetradec-7-enoyl-[acyl-carrier protein] (n-C14:1)  (cytosol)
   Genes: Shewanella_hanedai_NWS_MAG_00004__testmultiplegenomes.RAST.CDS.532 or Shewanella_hanedai_NWS_MAG_00004__testmultiplegenomes.RAST.CDS.533 or Shewanella_hanedai_NWS_MAG_00004__testmultiplegenomes.RAST.CDS.1834

51. glycerol 3 phosphate acyltransferase C14 1, EC 2.3.1.15
   2 H+ + Glycerol 3-phosphate + Cis-tetradec-7-enoyl-[acyl-carrier protein] (n-C14:1) → ACP + 1-tetradec-7-enoyl-sn-glycerol 3-phosphate  (cytosol)
   Genes: Shewanella_hanedai_NWS_MAG_00004__testmultiplegenomes.RAST.CDS.321 or (Shewanella_hanedai_NWS_MAG_00004__testmultiplegenomes.RAST.CDS.533 or Shewanella_hanedai_NWS_MAG_00004__testmultiplegenomes.RAST.CDS.532 or Shewanella_hanedai_NWS_MAG_00004__testmultiplegenomes.RAST.CDS.1834)

52. Lysophospholipase L1 2 acylglycerophosphotidate n C14 1 periplasm, EC 3.1.1.5
   H2O + 1-tetradec-7-enoyl-sn-glycerol 3-phosphate → 2 H+ + Glycerol 3-phosphate + Tetradecenoate (n-C14:1)  (cytosol)
   Genes: Shewanella_hanedai_NWS_MAG_00004__testmultiplegenomes.RAST.CDS.870

53. glycerol 3 phosphate acyltransferase C12 0, EC 2.3.1.15
   Glycerol 3-phosphate + Dodecanoyl-ACP (n-C12:0ACP) → ACP + 1-dodecanoyl-sn-glycerol 3-phosphate  (cytosol)
   Genes: Shewanella_hanedai_NWS_MAG_00004__testmultiplegenomes.RAST.CDS.321 or (Shewanella_hanedai_NWS_MAG_00004__testmultiplegenomes.RAST.CDS.533 or Shewanella_hanedai_NWS_MAG_00004__testmultiplegenomes.RAST.CDS.532 or Shewanella_hanedai_NWS_MAG_00004__testmultiplegenomes.RAST.CDS.1834)

54. Lysophospholipase L1 2 acylglycerophosphotidate n C12 0 periplasm, EC 3.1.1.5
   H2O + 1-dodecanoyl-sn-glycerol 3-phosphate ⇌ H+ + Glycerol 3-phosphate + Dodecanoate (n-C12:0)  (cytosol)
   Genes: Shewanella_hanedai_NWS_MAG_00004__testmultiplegenomes.RAST.CDS.870

55. laurate acyl carrier protein ligase, EC 6.2.1.20
   ATP + ACP + Dodecanoate (n-C12:0) → H+ + Diphosphate + AMP + Dodecanoyl-ACP (n-C12:0ACP)  (cytosol)
   Genes: (Shewanella_hanedai_NWS_MAG_00004__testmultiplegenomes.RAST.CDS.533 or Shewanella_hanedai_NWS_MAG_00004__testmultiplegenomes.RAST.CDS.532 or Shewanella_hanedai_NWS_MAG_00004__testmultiplegenomes.RAST.CDS.1834) or Shewanella_hanedai_NWS_MAG_00004__testmultiplegenomes.RAST.CDS.2528

56. Lysophospholipase L1 2 acylglycerophosphoethanolamine n C12 0 periplasm, EC 3.1.1.5
   H2O + 1-Acyl-sn-glycero-3-phosphoethanolamine (n-C12:0) ⇌ H+ + Sn-Glycero-3-phosphoethanolamine + Dodecanoate (n-C12:0)  (cytosol)
   Genes: Shewanella_hanedai_NWS_MAG_00004__testmultiplegenomes.RAST.CDS.870

57. Lysophospholipase L1 2 acylglycerophosphoglycerol n C12 0 periplasm, EC 3.1.1.5
   H2O + 1-Acyl-sn-glycero-3-phosphoglycerol (n-C12:0) ⇌ H+ + Dodecanoate (n-C12:0) + Glycerophosphoglycerol  (cytosol)
   Genes: Shewanella_hanedai_NWS_MAG_00004__testmultiplegenomes.RAST.CDS.870

58. Lysophospholipase L2 2 acylglycerophosphotidate n C12 0, EC 3.1.1.5
   H2O + 2-dodecanoyl-sn-glycerol 3-phosphate ⇌ 2 H+ + Glycerol 3-phosphate + Dodecanoate (n-C12:0)  (cytosol)
   Genes: Shewanella_hanedai_NWS_MAG_00004__testmultiplegenomes.RAST.CDS.870

59. Lysophospholipase L2 2 acylglycerophosphoethanolamine n C12 0, EC 3.1.1.5
   H2O + 2-Acyl-sn-glycero-3-phosphoethanolamine (n-C12:0) ⇌ H+ + Sn-Glycero-3-phosphoethanolamine + Dodecanoate (n-C12:0)  (cytosol)
   Genes: Shewanella_hanedai_NWS_MAG_00004__testmultiplegenomes.RAST.CDS.870

60. Lysophospholipase L2 2 acylglycerophosphoglycerol n C12 0, EC 3.1.1.5
   H2O + 2-Acyl-sn-glycero-3-phosphoglycerol (n-C12:0) ⇌ H+ + Dodecanoate (n-C12:0) + Glycerophosphoglycerol  (cytosol)
   Genes: Shewanella_hanedai_NWS_MAG_00004__testmultiplegenomes.RAST.CDS.870

61. Glycerophosphodiester phosphodiesterase, EC 3.1.4.46
   H2O + Glycerophosphoglycerol → H+ + Glycerol + Glycerol 3-phosphate  (cytosol)
   Genes: Shewanella_hanedai_NWS_MAG_00004__testmultiplegenomes.RAST.CDS.1091 or Shewanella_hanedai_NWS_MAG_00004__testmultiplegenomes.RAST.CDS.1724

62. glycerol 3 phosphate acyltransferase C14 0, EC 2.3.1.15
   Glycerol 3-phosphate + Myristoyl-ACP (n-C14:0ACP) → ACP + 1-tetradecanoyl-sn-glycerol 3-phosphate  (cytosol)
   Genes: Shewanella_hanedai_NWS_MAG_00004__testmultiplegenomes.RAST.CDS.321

63. 1 tetradecanoyl sn glycerol 3 phosphate O acyltransferase n C14 0, EC 2.3.1.51
   H+ + Myristoyl-ACP (n-C14:0ACP) + 1-tetradecanoyl-sn-glycerol 3-phosphate → ACP + 1,2-ditetradecanoyl-sn-glycerol 3-phosphate  (cytosol)
   Genes: Shewanella_hanedai_NWS_MAG_00004__testmultiplegenomes.RAST.CDS.1398

64. palmitate acyl carrier protein ligase, EC 6.2.1.20
   ATP + Hexadecanoate (n-C16:0) + ACP → 2 H+ + Diphosphate + AMP + Palmitoyl-ACP (n-C16:0ACP)  (cytosol)
   Genes: Shewanella_hanedai_NWS_MAG_00004__testmultiplegenomes.RAST.CDS.2528

65. 3 Oxooctodecanoyl ACP malonyl acyl carrier protein C acyltransferase decarboxylating, EC 2.3.1.0
   Malonyl-[acyl-carrier protein] + Palmitoyl-ACP (n-C16:0ACP) → CO2 + ACP + 3ooctdecACP  (cytosol)
   Genes: Shewanella_hanedai_NWS_MAG_00004__testmultiplegenomes.RAST.CDS.1833 or Shewanella_hanedai_NWS_MAG_00004__testmultiplegenomes.RAST.CDS.544

66. 3 Hydroxyoctodecanoyl ACP NADP plus oxidoreductase, EC 1.1.1.0
   H+ + NADPH + 3ooctdecACP ⇌ NADP+ + 3hoctdecACP  (cytosol)
   Genes: Shewanella_hanedai_NWS_MAG_00004__testmultiplegenomes.RAST.CDS.1835

67. trans Octodec 2 enoyl ACP hydro lyase, EC 4.2.1.0
   3hoctdecACP ⇌ H2O + Trans-octadec-2-enoyl-[acyl-carrier protein]  (cytosol)
   Genes: Shewanella_hanedai_NWS_MAG_00004__testmultiplegenomes.RAST.CDS.1807

68. 3 hydroxyacyl acyl carrier protein dehydratase n C18 0, EC 4.2.1.61
   (R)-3-Hydroxyoctadecanoyl-[acyl-carrier protein] ⇌ H2O + Trans-octadec-2-enoyl-[acyl-carrier protein]  (cytosol)
   Genes: Shewanella_hanedai_NWS_MAG_00004__testmultiplegenomes.RAST.CDS.1807

69. acyl acyl carrier protein synthetase n C16 1, EC 6.2.1.20
   ATP + ACP + Hexadecenoate (n-C16:1) → 2 H+ + Diphosphate + AMP + Cis-hexadec-9-enoyl-[acyl-carrier protein] (n-C16:1)  (cytosol)
   Genes: Shewanella_hanedai_NWS_MAG_00004__testmultiplegenomes.RAST.CDS.2528 or (Shewanella_hanedai_NWS_MAG_00004__testmultiplegenomes.RAST.CDS.533 or Shewanella_hanedai_NWS_MAG_00004__testmultiplegenomes.RAST.CDS.532 or Shewanella_hanedai_NWS_MAG_00004__testmultiplegenomes.RAST.CDS.1834)

70. glycerol 3 phosphate acyltransferase C16 1, EC 2.3.1.15
   2 H+ + Glycerol 3-phosphate + Cis-hexadec-9-enoyl-[acyl-carrier protein] (n-C16:1) → ACP + 1-hexadec-9-enoyl-sn-glycerol 3-phosphate  (cytosol)
   Genes: Shewanella_hanedai_NWS_MAG_00004__testmultiplegenomes.RAST.CDS.321

71. Lysophospholipase L1 2 acylglycerophosphotidate n C16 1 periplasm, EC 3.1.1.5
   H2O + 1-hexadec-9-enoyl-sn-glycerol 3-phosphate ⇌ 2 H+ + Glycerol 3-phosphate + Hexadecenoate (n-C16:1)  (cytosol)
   Genes: Shewanella_hanedai_NWS_MAG_00004__testmultiplegenomes.RAST.CDS.870

72. glycerol 3 phosphate acyltransferase C16 0, EC 2.3.1.15
   2 H+ + Glycerol 3-phosphate + Palmitoyl-ACP (n-C16:0ACP) → ACP + 1-hexadecanoyl-sn-glycerol 3-phosphate  (cytosol)
   Genes: Shewanella_hanedai_NWS_MAG_00004__testmultiplegenomes.RAST.CDS.321 or (Shewanella_hanedai_NWS_MAG_00004__testmultiplegenomes.RAST.CDS.532 or Shewanella_hanedai_NWS_MAG_00004__testmultiplegenomes.RAST.CDS.533 or Shewanella_hanedai_NWS_MAG_00004__testmultiplegenomes.RAST.CDS.1834)

73. Lysophospholipase L1 2 acylglycerophosphotidate n C16 0 periplasm, EC 3.1.1.5
   H2O + 1-hexadecanoyl-sn-glycerol 3-phosphate ⇌ 2 H+ + Glycerol 3-phosphate + Hexadecanoate (n-C16:0)  (cytosol)
   Genes: Shewanella_hanedai_NWS_MAG_00004__testmultiplegenomes.RAST.CDS.870

74. glycerol 3 phosphate acyltransferase C18 0, EC 2.3.1.15
   H+ + Glycerol 3-phosphate + Octadecanoyl-ACP (n-C18:0ACP) → ACP + 1-octadecanoyl-sn-glycerol 3-phosphate  (cytosol)
   Genes: Shewanella_hanedai_NWS_MAG_00004__testmultiplegenomes.RAST.CDS.321

75. Lysophospholipase L1 2 acylglycerophosphotidate n C18 0 periplasm, EC 3.1.1.5
   H2O + 1-octadecanoyl-sn-glycerol 3-phosphate ⇌ H+ + Glycerol 3-phosphate + Octadecanoate (n-C18:0)  (cytosol)
   Genes: Shewanella_hanedai_NWS_MAG_00004__testmultiplegenomes.RAST.CDS.870

76. glycerol 3 phosphate acyltransferase C18 1, EC 2.3.1.15
   2 H+ + Glycerol 3-phosphate + Cis-octadec-11-enoyl-[acyl-carrier protein] (n-C18:1) → ACP + 1-octadec-11-enoyl-sn-glycerol 3-phosphate  (cytosol)
   Genes: Shewanella_hanedai_NWS_MAG_00004__testmultiplegenomes.RAST.CDS.321

77. 1 octadec 7 enoyl sn glycerol 3 phosphate O acyltransferase n C18 1, EC 2.3.1.51
   H+ + 1-octadec-11-enoyl-sn-glycerol 3-phosphate + Cis-octadec-11-enoyl-[acyl-carrier protein] (n-C18:1) → ACP + 1,2-dioctadec-11-enoyl-sn-glycerol 3-phosphate  (cytosol)
   Genes: Shewanella_hanedai_NWS_MAG_00004__testmultiplegenomes.RAST.CDS.1398

78. RXN 5741c, EC 6.2.1.20, 6.2.1.47
   ATP + ACP + Octanoate (n-C8:0) → H+ + Diphosphate + AMP + Octanoyl-ACP (n-C8:0ACP)  (cytosol)
   Genes: Shewanella_hanedai_NWS_MAG_00004__testmultiplegenomes.RAST.CDS.2528

79. CDP diacylglycerol synthetase n C18 1, EC 2.7.7.41
   CTP + 1,2-dioctadec-11-enoyl-sn-glycerol 3-phosphate → H+ + Diphosphate + CDP-1,2-dioctadec-11-enoylglycerol  (cytosol)
   Genes: Shewanella_hanedai_NWS_MAG_00004__testmultiplegenomes.RAST.CDS.1801

80. Phosphatidylglycerol synthase n C18 1, EC 2.7.8.5
   Glycerol 3-phosphate + CDP-1,2-dioctadec-11-enoylglycerol ⇌ CMP + Phosphatidylglycerophosphate (dioctadec-11-enoyl, n-C18:1)  (cytosol)
   Genes: Shewanella_hanedai_NWS_MAG_00004__testmultiplegenomes.RAST.CDS.2208

81. phosphatidylglycerol phosphate phosphatase periplasm n C18 1, EC 3.1.3.27
   H2O + Phosphatidylglycerophosphate (dioctadec-11-enoyl, n-C18:1) → H+ + Phosphate + Phosphatidylglycerol (dioctadec-11-enoyl, n-C18:1)  (cytosol)
   Genes: Shewanella_hanedai_NWS_MAG_00004__testmultiplegenomes.RAST.CDS.576

82. Lysophospholipase L1 2 acylglycerophosphotidate n C18 1 periplasm, EC 3.1.1.5
   H2O + 1-octadec-11-enoyl-sn-glycerol 3-phosphate ⇌ 2 H+ + Glycerol 3-phosphate + Octadecenoate (n-C18:1)  (cytosol)
   Genes: Shewanella_hanedai_NWS_MAG_00004__testmultiplegenomes.RAST.CDS.870

83. glycerol 3 phosphate dehydrogenase menaquinone 8, EC 1.1.99.5
   Glycerol 3-phosphate + Menaquinone 8 → Dihydroxyacetone phosphate + Menaquinol 8  (cytosol)
   Genes: Shewanella_hanedai_NWS_MAG_00004__testmultiplegenomes.RAST.CDS.1282 or Shewanella_hanedai_NWS_MAG_00004__testmultiplegenomes.RAST.CDS.940

84. Glycerone phosphate phosphohydrolase, EC 3.1.3.1, 3.1.3.2
   H2O + Dihydroxyacetone phosphate → Phosphate + Dihydroxyacetone  (cytosol)
   Genes: Shewanella_hanedai_NWS_MAG_00004__testmultiplegenomes.RAST.CDS.586 or Shewanella_hanedai_NWS_MAG_00004__testmultiplegenomes.RAST.CDS.665 or Shewanella_hanedai_NWS_MAG_00004__testmultiplegenomes.RAST.CDS.664

85. Dimethyl sulfoxide reductase Menaquinol 8
   Menaquinol 8 + Dimethyl sulfoxide ⇌ H2O + Menaquinone 8 + Dimethyl sulfide  (cytosol)
   Genes: Shewanella_hanedai_NWS_MAG_00004__testmultiplegenomes.RAST.CDS.196

86. Dimethyl sulfoxide reductase Demethylmenaquinol 8
   2-Demethylmenaquinol 8 + Dimethyl sulfoxide ⇌ H2O + Dimethyl sulfide + 2-Demethylmenaquinone 8  (cytosol)
   Genes: Shewanella_hanedai_NWS_MAG_00004__testmultiplegenomes.RAST.CDS.196

87. fumarate reductase, EC 1.3.99.1
   Fumarate + 2-Demethylmenaquinol 8 ⇌ Succinate + 2-Demethylmenaquinone 8  (cytosol)
   Genes: Shewanella_hanedai_NWS_MAG_00004__testmultiplegenomes.RAST.CDS.1880 and Shewanella_hanedai_NWS_MAG_00004__testmultiplegenomes.RAST.CDS.1881

88. Trimethylamine N oxide reductase demethylmenaquinol 8
   H+ + 2-Demethylmenaquinol 8 + Trimethylamine N-oxide ⇌ H2O + 2-Demethylmenaquinone 8 + Trimethylamine  (cytosol)
   Genes: Shewanella_hanedai_NWS_MAG_00004__testmultiplegenomes.RAST.CDS.196

89. R02508, EC 2.5.1.48
   H+ + Succinate + L-Cystathionine ⇌ L-Cysteine + O-Succinyl-L-homoserine  (cytosol)
   Genes: Shewanella_hanedai_NWS_MAG_00004__testmultiplegenomes.RAST.CDS.2483

90. Gly Cys aminopeptidase, EC 3.4.11.2
   H2O + glycys ⇌ Glycine + L-Cysteine  (cytosol)
   Genes: Shewanella_hanedai_NWS_MAG_00004__testmultiplegenomes.RAST.CDS.2636 or Shewanella_hanedai_NWS_MAG_00004__testmultiplegenomes.RAST.CDS.590 or (Shewanella_hanedai_NWS_MAG_00004__testmultiplegenomes.RAST.CDS.2104 or Shewanella_hanedai_NWS_MAG_00004__testmultiplegenomes.RAST.CDS.889) or Shewanella_hanedai_NWS_MAG_00004__testmultiplegenomes.RAST.CDS.2233 or Shewanella_hanedai_NWS_MAG_00004__testmultiplegenomes.RAST.CDS.590 or (Shewanella_hanedai_NWS_MAG_00004__testmultiplegenomes.RAST.CDS.2567 or Shewanella_hanedai_NWS_MAG_00004__testmultiplegenomes.RAST.CDS.1591 or Shewanella_hanedai_NWS_MAG_00004__testmultiplegenomes.RAST.CDS.2566)

91. methionyl aminopeptidase
   H2O + L glycinylglutamate ⇌ L-Glutamate + Glycine  (cytosol)
   Genes: Shewanella_hanedai_NWS_MAG_00004__testmultiplegenomes.RAST.CDS.2636 or Shewanella_hanedai_NWS_MAG_00004__testmultiplegenomes.RAST.CDS.590 or (Shewanella_hanedai_NWS_MAG_00004__testmultiplegenomes.RAST.CDS.889 or Shewanella_hanedai_NWS_MAG_00004__testmultiplegenomes.RAST.CDS.2104) or Shewanella_hanedai_NWS_MAG_00004__testmultiplegenomes.RAST.CDS.2233 or Shewanella_hanedai_NWS_MAG_00004__testmultiplegenomes.RAST.CDS.590 or (Shewanella_hanedai_NWS_MAG_00004__testmultiplegenomes.RAST.CDS.1591 or Shewanella_hanedai_NWS_MAG_00004__testmultiplegenomes.RAST.CDS.2566 or Shewanella_hanedai_NWS_MAG_00004__testmultiplegenomes.RAST.CDS.2567)

92. methionyl aminopeptidase
   H2O + alaglu ⇌ L-Glutamate + L-Alanine  (cytosol)
   Genes: Shewanella_hanedai_NWS_MAG_00004__testmultiplegenomes.RAST.CDS.2636 or Shewanella_hanedai_NWS_MAG_00004__testmultiplegenomes.RAST.CDS.590 or (Shewanella_hanedai_NWS_MAG_00004__testmultiplegenomes.RAST.CDS.889 or Shewanella_hanedai_NWS_MAG_00004__testmultiplegenomes.RAST.CDS.2104) or Shewanella_hanedai_NWS_MAG_00004__testmultiplegenomes.RAST.CDS.2233 or Shewanella_hanedai_NWS_MAG_00004__testmultiplegenomes.RAST.CDS.590 or (Shewanella_hanedai_NWS_MAG_00004__testmultiplegenomes.RAST.CDS.2567 or Shewanella_hanedai_NWS_MAG_00004__testmultiplegenomes.RAST.CDS.1591 or Shewanella_hanedai_NWS_MAG_00004__testmultiplegenomes.RAST.CDS.2566)

93. RXN0 6975c, EC 3.4.13.18
   H2O + alaasp ⇌ L-Aspartate + L-Alanine  (cytosol)
   Genes: Shewanella_hanedai_NWS_MAG_00004__testmultiplegenomes.RAST.CDS.2636 or Shewanella_hanedai_NWS_MAG_00004__testmultiplegenomes.RAST.CDS.590 or (Shewanella_hanedai_NWS_MAG_00004__testmultiplegenomes.RAST.CDS.889 or Shewanella_hanedai_NWS_MAG_00004__testmultiplegenomes.RAST.CDS.2104) or Shewanella_hanedai_NWS_MAG_00004__testmultiplegenomes.RAST.CDS.2233 or Shewanella_hanedai_NWS_MAG_00004__testmultiplegenomes.RAST.CDS.590 or (Shewanella_hanedai_NWS_MAG_00004__testmultiplegenomes.RAST.CDS.2567 or Shewanella_hanedai_NWS_MAG_00004__testmultiplegenomes.RAST.CDS.1591 or Shewanella_hanedai_NWS_MAG_00004__testmultiplegenomes.RAST.CDS.2566)